A KEGG organism pathway
Organism: Acetobacter persici (Prokaryotes > Bacteria > Alphaproteobacteria > Acetobacter)
Derived from the reference map by orthology, which does not show that the pathway is active here.

## Reaction sequence 1 (genes listed for only part of it)
1. L-Glutamate => 4-Aminobutanoate. Reaction R00261. No gene is listed for this step.
2. 4-Aminobutanoate <=> Succinate semialdehyde. 4-Aminobutanoate + 2-Oxoglutarate <=> Succinate semialdehyde + L-Glutamate (R01648, EC 2.6.1.19). Catalysed by 4-aminobutyrate aminotransferase / (S)-3-amino-2-methylpropionate transaminase / 5-aminovalerate transaminase: A0U91_06260.
3. Succinate semialdehyde => Succinate. Succinate semialdehyde + NAD+ + H2O <=> Succinate + NADH + H+ (R00713, EC 1.2.1.16). Catalysed by succinate-semialdehyde dehydrogenase / glutarate-semialdehyde dehydrogenase: A0U91_10765, A0U91_11365. Alternatively: Succinate semialdehyde + NADP+ + H2O <=> Succinate + NADPH + H+ (R00714, EC 1.2.1.16, 1.2.1.79). Catalysed by succinate-semialdehyde dehydrogenase / glutarate-semialdehyde dehydrogenase: A0U91_10765, A0U91_11365.

## Further reactions
  L-Glutamate <=> Ammonia + 2-Oxoglutarate. L-Glutamate + NADP+ + H2O <=> 2-Oxoglutarate + Ammonia + NADPH + H+ (R00248, EC 1.4.1.13). Catalysed by glutamate synthase (NADPH) large chain: A0U91_12050; glutamate synthase (NADPH) small chain: A0U91_12045.
  L-Glutamine + 2-Oxoglutarate => L-Glutamate. 2 L-Glutamate + NADP+ <=> L-Glutamine + 2-Oxoglutarate + NADPH + H+ (R00114, EC 1.4.1.13). Catalysed by glutamate synthase (NADPH) large chain: A0U91_12050; glutamate synthase (NADPH) small chain: A0U91_12045.
  L-Glutamate => L-Glutamine. ATP + L-Glutamate + Ammonia <=> ADP + Orthophosphate + L-Glutamine (R00253, EC 6.3.1.2). Catalysed by glutamine synthetase: glnA (A0U91_05080).
  L-Glutamine => Ammonia + L-Glutamate. L-Glutamine + H2O <=> L-Glutamate + Ammonia (R00256, EC 3.5.1.2). Catalysed by phosphoribosylformylglycinamidine synthase subunit PurQ / glutaminase: A0U91_02110.
  L-Glutamine => D-Glucosamine 6-phosphate. L-Glutamine + D-Fructose 6-phosphate <=> L-Glutamate + D-Glucosamine 6-phosphate (R00768, EC 2.6.1.16). Catalysed by glutamine---fructose-6-phosphate transaminase (isomerizing): A0U91_13850.
  L-Glutamine => 5-Phosphoribosylamine. 5-Phosphoribosylamine + Diphosphate + L-Glutamate <=> L-Glutamine + 5-Phospho-alpha-D-ribose 1-diphosphate + H2O (R01072, EC 2.4.2.14). Catalysed by amidophosphoribosyltransferase: A0U91_09595.
  (S)-1-Pyrroline-5-carboxylate <=> L-Glutamate. (S)-1-Pyrroline-5-carboxylate + NAD+ + 2 H2O <=> L-Glutamate + NADH + H+ (R00707, EC 1.2.1.88). Catalysed by RHH-type transcriptional regulator, proline utilization regulon repressor / proline dehydrogenase / delta 1-pyrroline-5-carboxylate dehydrogenase: putA (A0U91_04635).
  (S)-1-Pyrroline-5-carboxylate <=> L-Glutamate. (S)-1-Pyrroline-5-carboxylate + NADP+ + 2 H2O <=> L-Glutamate + NADPH + H+ (R00708, EC 1.2.1.88). Catalysed by RHH-type transcriptional regulator, proline utilization regulon repressor / proline dehydrogenase / delta 1-pyrroline-5-carboxylate dehydrogenase: putA.
  L-Aspartate <=> Oxaloacetate. L-Aspartate + 2-Oxoglutarate <=> Oxaloacetate + L-Glutamate (R00355, EC 2.6.1.1). Catalysed by aspartate aminotransferase: A0U91_12220, A0U91_12225.
  L-Aspartate => L-Alanine. L-Aspartate <=> L-Alanine + CO2 (R00397, EC 4.1.1.12). Catalysed by aspartate 4-decarboxylase: A0U91_10830.
  L-Aspartate <=> D-Aspartate (R00491, EC 5.1.1.13). Catalysed by aspartate racemase: A0U91_03820, A0U91_05210.
  L-Aspartate <=> L-Asparagine. ATP + L-Aspartate + L-Glutamine + H2O <=> AMP + Diphosphate + L-Asparagine + L-Glutamate (R00578, EC 6.3.5.4). Catalysed by asparagine synthase (glutamine-hydrolysing): A0U91_13245.
  L-Aspartate => N6-(1,2-Dicarboxyethyl)-AMP. GTP + IMP + L-Aspartate <=> GDP + Orthophosphate + N6-(1,2-Dicarboxyethyl)-AMP (R01135, EC 6.3.4.4). Catalysed by adenylosuccinate synthase: A0U91_06420, A0U91_14725.
  N6-(1,2-Dicarboxyethyl)-AMP => Fumarate. N6-(1,2-Dicarboxyethyl)-AMP <=> Fumarate + AMP (R01083, EC 4.3.2.2). Catalysed by adenylosuccinate lyase: A0U91_02090.
  L-Aspartate => N-(L-Arginino)succinate. ATP + L-Citrulline + L-Aspartate <=> AMP + Diphosphate + N-(L-Arginino)succinate (R01954, EC 6.3.4.5). Catalysed by argininosuccinate synthase: A0U91_00535.
  N-(L-Arginino)succinate => Fumarate. N-(L-Arginino)succinate <=> Fumarate + L-Arginine (R01086, EC 4.3.2.1). Catalysed by argininosuccinate lyase: A0U91_03975.

## Compounds on the reference map, across all species
Ammonia; Pyruvate; L-Glutamate; 2-Oxoglutarate; Oxaloacetate; L-Alanine; Succinate; L-Aspartate; L-Glutamine; Fumarate; L-Asparagine; Citrate; Carbamoyl phosphate; Succinate semialdehyde; 4-Aminobutanoate; D-Glucosamine 6-phosphate; D-Aspartate; N-Carbamoyl-L-aspartate; 2-Oxoglutaramate; N-Acetyl-L-aspartate; 2-Oxosuccinamate; 5-Phosphoribosylamine; N-(L-Arginino)succinate; N6-(1,2-Dicarboxyethyl)-AMP; (S)-1-Pyrroline-5-carboxylate; N-Acetylaspartylglutamate; beta-Citryl-L-glutamate; N-Acetylaspartylglutamylglutamate

This pathway is Alanine, aspartate and glutamate metabolism - Acetobacter persici.
KEGG pathway aper00250
Class: Metabolism > Amino acid metabolism

## Related pathways
  Glycolysis / Gluconeogenesis; Citrate cycle (TCA cycle); Arginine biosynthesis; Purine metabolism; Pyrimidine metabolism; Glycine, serine and threonine metabolism; Monobactam biosynthesis; Lysine biosynthesis; Arginine and proline metabolism; Histidine metabolism; beta-Alanine metabolism; Cyanoamino acid metabolism; D-Amino acid metabolism; Glutathione metabolism; Amino sugar and nucleotide sugar metabolism; Pyruvate metabolism; Glyoxylate and dicarboxylate metabolism; Butanoate metabolism; C5-Branched dibasic acid metabolism; Nicotinate and nicotinamide metabolism; Pantothenate and CoA biosynthesis; Porphyrin metabolism; Nitrogen metabolism
